formate to nitrite electron transfer

Organism: Shewanella oneidensis MR-1
Source: SONE211586Cyc 22.5 (computationally predicted pathway/genome database)

Reaction steps:
1. a menaquinone + 2 H+ [in] + formate [out] => a menaquinol + H+ [out] + CO2 [out] (EC 1.1.5.6; FORMATEDEHYDROG-RXN)
   enzyme: nitrate-inducible formate dehydrogenase molybdopterin-binding subunit FdnG, encoded by fdnG (SO_0101); located in periplasm
   enzyme: formate dehydrogenase molybdopterin-binding subunit FdhA, encoded by fdhA (SO_4509); located in periplasm
   enzyme: nitrate-inducible formate dehydrogenase iron-sulfur subunit FdnH, encoded by fdnH (SO_0102)
   enzyme: formate dehydrogenase FeS subunit FdhB, encoded by fdhB (SO_4510); located in inner membrane
   enzyme: nitrate-inducible formate dehydrogenase cytochrome b subunit FdnI, encoded by fdnI (SO_0103); located in inner membrane
   enzyme: formate dehydrogenase cytochrome b subunit FdhC, encoded by fdhC (SO_4511); located in inner membrane
   enzyme: Fnr-inducilble formate dehydrogenase molybdopterin-binding subunit FdhA, encoded by fdhA (SO_4513); located in periplasm
   enzyme: Fnr-inducible formate dehydrogenase FeS subunit FdhB, encoded by fdhB (SO_4514); located in inner membrane
   enzyme: Fnr-inducible formate dehydrogenase cytochrome b subunit FdhC, encoded by fdhC (SO_4515); located in inner membrane
2. a menaquinol + 2 oxidized [NrfB protein] [out] => a menaquinone + 2 reduced [NrfB protein] [out] + 2 H+ [out] (EC 1.10.2.2; RXN-18604)
   enzyme: ubiquinol-cytochrome c reductase FeS subunit PetA, encoded by petA (SO_0608); located in inner membrane
   enzyme: ubiquinol-cytochrome c reductase cytochrome b subunit PetB, encoded by petB (SO_0609); located in inner membrane
   enzyme: ubiquinol-cytochrome c reductase cytochrome c1 subunit PetC, encoded by petC (SO_0610); located in inner membrane
3. nitrite [out] + 6 reduced [NrfB protein] [out] + 8 H+ [out] => 2 H2O [out] + 6 oxidized [NrfB protein] [out] + ammonium [out] (EC 1.7.2.2; RXN-18605)
   enzyme: ammonia-forming nitrite reductase NrfA, encoded by nrfA (SO_3980); located in periplasm

Genes (10): fdnG, fdhA, fdnH, fdhB, fdnI, fdhC, petA, petB, petC, nrfA

Identifier: PWY0-1585
Pathway class: Anaerobic Respiration; Electron Transfer Chains
Evidence: computational
